# Base excision repair - Dokdonia sp. 4H-3-7-5
KEGG pathway kdi03410
Organism: Dokdonia sp. 4H-3-7-5 (Prokaryotes > Bacteria > Bacteroidota > Dokdonia)
Projected from a reference pathway through KEGG orthologs, so not all of it need apply to this organism.
Class: Genetic Information Processing > Replication and repair

Genes
- Krodi_2687: DNA-(apurinic or apyrimidinic site) lyase [K10773; EC 3.2.2.-, 4.2.99.18]
- Krodi_2509: uracil-DNA glycosylase [K03648; EC 3.2.2.27]
- Krodi_1384: A/G-specific adenine glycosylase [K03575; EC 3.2.2.31]
- Krodi_1265: DNA-3-methyladenine glycosylase I [K01246; EC 3.2.2.20]
- Krodi_0940: exodeoxyribonuclease III Xth [K01142; EC 3.1.11.2]
- Krodi_0680: DNA polymerase I [K02335; EC 2.7.7.7]
- Krodi_1079: single-stranded-DNA-specific exonuclease RecJ [K07462; EC 3.1.-.-]
- Krodi_0432: DNA ligase, NAD-dependent [K01972; EC 6.5.1.2]
